Clusters of the STRING functional association network
Organism: Papaver somniferum

1,3-beta-glucan synthase subunit FKS1, and Receptor family ligand binding region: C5167_036552, C5167_039697, C5167_039703, C5167_009067, C5167_009309
Glycosyl transferase, family 48: C5167_036738, C5167_038786, C5167_039698, C5167_012346, C5167_021860, C5167_008859, C5167_008805, C5167_002874, C5167_043741, C5167_045207
Glycosyl transferase, family 48: C5167_039698, C5167_012346, C5167_021860, C5167_002874, C5167_045207
Vta1 like, and Glycosyl transferase, family 48: C5167_036738, C5167_038786, C5167_008859, C5167_008805, C5167_043741
Nodulation, and Leucine-rich repeat - CC (cysteine-containing) subfamily: C5167_038919, C5167_013326, C5167_004373, C5167_001935, C5167_045634
Tab2-like, and Senescence regulator: C5167_033103, C5167_033627, C5167_050164, C5167_001069, C5167_045833
Pectinacetylesterase, and Phosphatidylserine 1-acylhydrolase activity: C5167_038329, C5167_040392, C5167_016892, C5167_017267, C5167_013352, C5167_013794, C5167_015766, C5167_015003, C5167_004368, C5167_023899, C5167_025274, C5167_031878, C5167_032613, C5167_048030, C5167_000112, C5167_000110, C5167_000516, C5167_000461
Pectinacetylesterase, and UDP-glycosyltransferase family, conserved site: C5167_016892, C5167_017267, C5167_013794, C5167_015003, C5167_004368, C5167_023899, C5167_031878, C5167_032613, C5167_048030, C5167_000110, C5167_000461
Pectinacetylesterase, and UDP-glycosyltransferase family, conserved site: C5167_016892, C5167_017267, C5167_013794, C5167_031878, C5167_032613, C5167_048030
Phosphatidylserine 1-acylhydrolase activity, and Allantoate deiminase activity: C5167_038329, C5167_040392, C5167_013352, C5167_015766, C5167_025274
ACT domain, and DCD domain-containing protein NRP-like: C5167_012186, C5167_015347, C5167_021914, C5167_007104, C5167_022332
Mixed, incl. TBC/RABGAPs, and Peptidase C26, gamma-glutamyl hydrolase: C5167_036463, C5167_036452, C5167_018243, C5167_018874, C5167_020196, C5167_013219, C5167_004874, C5167_007212, C5167_024051, C5167_009308, C5167_031434, C5167_011659, C5167_032083, C5167_031945, C5167_032728, C5167_033562, C5167_034157, C5167_034259, C5167_034539, C5167_048542, C5167_049676, C5167_049328, C5167_049090, C5167_050200, C5167_002490, C5167_003665, C5167_019177, C5167_043787, C5167_045213, C5167_046417, C5167_047439
Mixed, incl. TBC/RABGAPs, and Peptidase C26, gamma-glutamyl hydrolase: C5167_036452, C5167_018243, C5167_020196, C5167_013219, C5167_004874, C5167_007212, C5167_024051, C5167_009308, C5167_032083, C5167_031945, C5167_032728, C5167_033562, C5167_034157, C5167_034539, C5167_048542, C5167_049676, C5167_049328, C5167_049090, C5167_019177, C5167_043787, C5167_045213, C5167_046417, C5167_047439
Mixed, incl. TBC/RABGAPs, and Protein C2-DOMAIN ABA-RELATED: C5167_036452, C5167_004874, C5167_024051, C5167_009308, C5167_032083, C5167_031945, C5167_032728, C5167_033562, C5167_048542, C5167_049328, C5167_043787, C5167_045213, C5167_046417, C5167_047439
TBC/RABGAPs: C5167_024051, C5167_031945, C5167_032728, C5167_033562, C5167_049328, C5167_047439
FKBP-type peptidyl-prolyl cis-trans isomerase, and Zinc finger, NF-X1-type: C5167_037358, C5167_038532, C5167_040144, C5167_040159, C5167_040085, C5167_040578, C5167_040168, C5167_041212, C5167_040100, C5167_017039, C5167_040166, C5167_040992, C5167_017679, C5167_041152, C5167_017791, C5167_018939, C5167_018788, C5167_019617, C5167_020918, C5167_014075, C5167_015429, C5167_005072, C5167_005493, C5167_005285, C5167_005071, C5167_005081, C5167_005085, C5167_005064, C5167_005075, C5167_006792, C5167_022233, C5167_023538, C5167_023825, C5167_025852, C5167_009972, C5167_010926, C5167_033728, C5167_032109, C5167_033051, C5167_034640, C5167_034474, C5167_033988, C5167_035235, C5167_034071, C5167_034480, C5167_048713, C5167_048704, C5167_048712, C5167_049120, C5167_050575, C5167_049855, C5167_000375, C5167_001398, C5167_001792, C5167_042242, C5167_003899, C5167_003487, C5167_043440, C5167_045809, C5167_047220
FKBP-type peptidyl-prolyl cis-trans isomerase, and Zinc finger, NF-X1-type: C5167_037358, C5167_038532, C5167_040144, C5167_040159, C5167_040085, C5167_040578, C5167_040168, C5167_041212, C5167_040100, C5167_017039, C5167_040166, C5167_040992, C5167_017679, C5167_041152, C5167_017791, C5167_018939, C5167_018788, C5167_019617, C5167_020918, C5167_014075, C5167_015429, C5167_005072, C5167_005493, C5167_005285, C5167_005071, C5167_005081, C5167_005085, C5167_005064, C5167_005075, C5167_006792, C5167_022233, C5167_023538, C5167_023825, C5167_025852, C5167_009972, C5167_010926, C5167_033051, C5167_033988, C5167_035235, C5167_034071, C5167_048713, C5167_048704, C5167_048712, C5167_049120, C5167_049855, C5167_000375, C5167_001398, C5167_001792, C5167_042242, C5167_003899, C5167_003487, C5167_043440, C5167_047220
Magnesium transporter MRS2-like, and Peptidase C26, gamma-glutamyl hydrolase: C5167_018243, C5167_020196, C5167_007212, C5167_034157, C5167_034539, C5167_049090
FKBP-type peptidyl-prolyl cis-trans isomerase, and Zinc finger, NF-X1-type: C5167_037358, C5167_038532, C5167_040144, C5167_040159, C5167_040085, C5167_040578, C5167_040168, C5167_017039, C5167_040166, C5167_040992, C5167_041152, C5167_018939, C5167_018788, C5167_019617, C5167_005072, C5167_005493, C5167_005285, C5167_005071, C5167_005081, C5167_005085, C5167_005064, C5167_005075, C5167_006792, C5167_023538, C5167_023825, C5167_025852, C5167_009972, C5167_010926, C5167_033988, C5167_035235, C5167_048713, C5167_048704, C5167_048712, C5167_049120, C5167_000375, C5167_042242, C5167_003487, C5167_047220
Mixed, incl. ADP-ribosylation factor GTPase-activating protein AGD11/12/13, and TBC/RABGAPs: C5167_018874, C5167_031434, C5167_011659, C5167_034259, C5167_050200
NDRG, and Protein CHUP1-like: C5167_018399, C5167_020022, C5167_031489, C5167_031495, C5167_002159, C5167_003616, C5167_043459, C5167_044124, C5167_047415, C5167_047897
FKBP-type peptidyl-prolyl cis-trans isomerase: C5167_037358, C5167_040144, C5167_040159, C5167_040085, C5167_040578, C5167_040168, C5167_017039, C5167_040166, C5167_040992, C5167_041152, C5167_018939, C5167_018788, C5167_005072, C5167_005493, C5167_005071, C5167_005081, C5167_005085, C5167_005064, C5167_005075, C5167_006792, C5167_023825, C5167_025852, C5167_009972, C5167_033988, C5167_048704, C5167_048712, C5167_000375
Mixed, incl. NDRG, and Protein CHUP1-like: C5167_031495, C5167_002159, C5167_003616, C5167_047415, C5167_047897
CRAL-TRIO lipid binding domain, and Chaperonin-like RbcX: C5167_036677, C5167_036724, C5167_037975, C5167_039138, C5167_038993, C5167_039568, C5167_018623, C5167_019181, C5167_018970, C5167_020769, C5167_019685, C5167_020558, C5167_005310, C5167_005309, C5167_004667, C5167_005294, C5167_005307, C5167_005308, C5167_005857, C5167_006894, C5167_022137, C5167_006893, C5167_022138, C5167_023505, C5167_022692, C5167_023502, C5167_023504, C5167_024807, C5167_008283, C5167_008993, C5167_009437, C5167_009438, C5167_009596, C5167_009662, C5167_010516, C5167_011401, C5167_031790, C5167_033820, C5167_034531, C5167_034070, C5167_035341, C5167_048225, C5167_035225, C5167_048169, C5167_049590, C5167_050183, C5167_002359, C5167_003591, C5167_003122, C5167_042266, C5167_042449, C5167_043183, C5167_043107, C5167_043448, C5167_045849, C5167_046151
CRAL-TRIO lipid binding domain, and Chaperonin-like RbcX: C5167_036724, C5167_037975, C5167_039138, C5167_038993, C5167_018623, C5167_019181, C5167_018970, C5167_020769, C5167_019685, C5167_005310, C5167_005309, C5167_004667, C5167_005294, C5167_005307, C5167_005308, C5167_005857, C5167_006894, C5167_022137, C5167_006893, C5167_022138, C5167_023505, C5167_022692, C5167_023502, C5167_023504, C5167_024807, C5167_008283, C5167_009437, C5167_009438, C5167_009596, C5167_009662, C5167_010516, C5167_011401, C5167_031790, C5167_033820, C5167_034531, C5167_034070, C5167_035341, C5167_048225, C5167_035225, C5167_048169, C5167_049590, C5167_050183, C5167_002359, C5167_003591, C5167_003122, C5167_042266, C5167_042449, C5167_043107, C5167_043448, C5167_045849, C5167_046151
CRAL-TRIO lipid binding domain, and Negative regulation of translation in response to stress: C5167_036724, C5167_037975, C5167_038993, C5167_018623, C5167_019181, C5167_018970, C5167_020769, C5167_005310, C5167_005309, C5167_005294, C5167_005307, C5167_005308, C5167_006894, C5167_022137, C5167_006893, C5167_022138, C5167_023505, C5167_023502, C5167_023504, C5167_008283, C5167_009596, C5167_009662, C5167_010516, C5167_011401, C5167_031790, C5167_033820, C5167_034531, C5167_034070, C5167_035225, C5167_049590, C5167_050183, C5167_002359, C5167_003591, C5167_003122, C5167_042266, C5167_042449, C5167_043107, C5167_043448, C5167_046151
CRAL-TRIO lipid binding domain: C5167_036724, C5167_037975, C5167_038993, C5167_018970, C5167_005310, C5167_005309, C5167_005294, C5167_005307, C5167_005308, C5167_006894, C5167_006893, C5167_022138, C5167_023505, C5167_023502, C5167_023504, C5167_008283, C5167_009596, C5167_009662, C5167_010516, C5167_011401, C5167_031790, C5167_033820, C5167_034531, C5167_034070, C5167_035225, C5167_050183, C5167_002359, C5167_003591, C5167_003122, C5167_042266, C5167_042449, C5167_046151
FKBP-type peptidyl-prolyl cis-trans isomerase: C5167_037358, C5167_040144, C5167_040159, C5167_040085, C5167_040578, C5167_040168, C5167_017039, C5167_040166, C5167_040992, C5167_018939, C5167_005072, C5167_005493, C5167_005071, C5167_005081, C5167_005075, C5167_023825, C5167_025852, C5167_048704, C5167_000375
CRAL-TRIO lipid binding domain: C5167_036724, C5167_037975, C5167_038993, C5167_018970, C5167_005310, C5167_005309, C5167_005294, C5167_005307, C5167_005308, C5167_023502, C5167_023504, C5167_008283, C5167_009596, C5167_009662, C5167_010516, C5167_011401, C5167_033820, C5167_034531, C5167_034070, C5167_035225, C5167_050183, C5167_002359, C5167_003591, C5167_003122, C5167_042266, C5167_042449, C5167_046151
CRAL-TRIO lipid binding domain: C5167_036724, C5167_037975, C5167_038993, C5167_018970, C5167_005310, C5167_005294, C5167_008283, C5167_009596, C5167_009662, C5167_010516, C5167_011401, C5167_033820, C5167_034531, C5167_034070, C5167_035225, C5167_050183, C5167_002359, C5167_003591, C5167_003122, C5167_042266, C5167_042449, C5167_046151
Phosphatidylinositol transfer activity, and Patellin: C5167_036724, C5167_038993, C5167_018970, C5167_005294, C5167_008283, C5167_009596, C5167_011401, C5167_034531, C5167_035225, C5167_050183, C5167_003591, C5167_042266, C5167_042449
Phosphatidylinositol transfer activity, and Domain in homologues of a S. cerevisiae phosphatidylinositol transfer protein (Sec14p): C5167_018970, C5167_008283, C5167_009596, C5167_034531, C5167_035225, C5167_003591
FKBP-type peptidyl-prolyl cis-trans isomerase: C5167_040144, C5167_040159, C5167_040578, C5167_040168, C5167_017039, C5167_040992, C5167_018939, C5167_005493, C5167_005081, C5167_005075, C5167_025852, C5167_000375
FKBP-type peptidyl-prolyl cis-trans isomerase: C5167_040144, C5167_040578, C5167_040168, C5167_018939, C5167_005075, C5167_025852, C5167_000375
Mixed, incl. Negative regulation of translation in response to stress, and GOLD domain superfamily: C5167_037975, C5167_009662, C5167_010516, C5167_033820, C5167_002359, C5167_003122
Wound-induced protein, and Megasporogenesis: C5167_019181, C5167_020769, C5167_049590, C5167_043107, C5167_043448
Chaperonin-like RbcX, and GDAP2, macro domain: C5167_039138, C5167_004667, C5167_005857, C5167_022692, C5167_024807, C5167_009437, C5167_009438, C5167_035341, C5167_048225, C5167_048169, C5167_045849
Chaperonin-like RbcX, and GDAP2, macro domain: C5167_039138, C5167_004667, C5167_022692, C5167_048169, C5167_045849
Mixed, incl. Casparian strip membrane protein, and Sphingoid catabolic process: C5167_018158, C5167_020266, C5167_020938, C5167_012312, C5167_004686, C5167_006839, C5167_022174, C5167_022568, C5167_022642, C5167_025595, C5167_009005, C5167_010277, C5167_010276, C5167_032288, C5167_032254, C5167_049867, C5167_049912, C5167_050680, C5167_042198, C5167_046676
Mixed, incl. Sphingoid catabolic process, and Serine/threonine phosphatases, family 2C, catalytic domain: C5167_018158, C5167_020266, C5167_020938, C5167_012312, C5167_006839, C5167_022174, C5167_022568, C5167_022642, C5167_025595, C5167_009005, C5167_032288, C5167_049867, C5167_050680, C5167_042198, C5167_046676
